L-phenylalanine degradation in Achromobacter animicus

Class: Amino-acid degradation. Proteins placed by automatic annotation (unreviewed entries).

Sub-pathway: acetoacetate and fumarate from L-phenylalanine
Step 4 of 6: homogentisate 1,2-dioxygenase (EC 1.13.11.5). Genes: hmgA (LMG26690_01561, A0A6S6ZLL5)
  homogentisate + O2 = 4-maleylacetoacetate + H(+) [RHEA:15449]

Not placed at a step:
Other members. Genes: LMG26690_01560 (A0A6S7AQN5)
